One subsystem of Gut microbiome atlas model msp_1905, a genome-scale metabolic model of unclassified Clostridiales 4 (metagenomic species pangenome msp_1905): 10 reactions.
The model file names no subsystems; reactions are grouped by the subsystem or pathway that their identifiers have in BiGG, VMH, KEGG or MetaCyc, so a group may be only a fragment of its pathway.

1. Urea:carbon-dioxide ligase (ADP-forming), EC 6.3.4.6
   ATP + Urea + H2CO3 -> ADP + Phosphate + H+ + Allophanate  (cytosol)

2. N2-Acetyl-L-ornithine:2-oxoglutarate aminotransferase, EC 2.6.1.11
   2-Oxoglutarate + N-Acetylornithine <-> L-Glutamate + 2-Acetamido-5-oxopentanoate  (cytosol)

3. N2-Acetyl-L-ornithine:L-glutamate N-acetyltransferase, EC 2.3.1.35
   L-Glutamate + N-Acetylornithine <-> Ornithine + N-Acetyl-L-glutamate  (cytosol)

4. L-Ornithine carboxy-lyase, EC 4.1.1.17
   Ornithine + H+ -> CO2 + Putrescine  (cytosol)

5. Carbamoyl-phosphate:L-ornithine carbamoyltransferase, EC 2.1.3.3
   Ornithine + Carbamoylphosphate -> Phosphate + 2 H+ + Citrulline  (cytosol)

6. L-Arginine,NADPH:oxygen oxidoreductase (nitric-oxide-forming), EC 1.14.13.39
   3 NADPH + 4 O2 + 2 L-Arginine + 3 H+ <-> 4 H2O + 3 NADP + 2 Citrulline + 2 NO  (cytosol)

7. ATP:N-acetyl-L-glutamate 5-phosphotransferase, EC 2.7.2.8
   ATP + H+ + N-Acetyl-L-glutamate <-> ADP + n-acetylglutamyl-phosphate  (cytosol)

8. N-Acetyl-L-glutamate-5-semialdehyde:NADP+ 5-oxidoreductase, EC 1.2.1.38
   NADP + Phosphate + 2-Acetamido-5-oxopentanoate <-> NADPH + n-acetylglutamyl-phosphate  (cytosol)

9. L-Glutamate-5-semialdehyde:NADP+ 5-oxidoreductase (phosphorylationg), EC 1.2.1.41
   NADP + Phosphate + L-Glutamate5-semialdehyde <-> NADPH + L-Glutamyl 5-phosphate  (cytosol)

10. carbamoyl-phosphate:N2-acetyl-L-ornithine carbamoyltransferase, EC 2.1.3.9
   Carbamoylphosphate + N-Acetylornithine -> Phosphate + 2 H+ + N-Acetyl-L-citrulline  (cytosol)

Subsystem: Arginine and proline metabolism